Organism: Nocardioides zhouii. Proteins placed by automatic annotation (unreviewed entries).

Sub-pathway: 7,8-dihydroneopterin triphosphate from GTP
Step 1 of 1: GTP cyclohydrolase I (EC 3.5.4.16). Genes: folE (EUA94_02880, A0A4Q2T5Z0)
  GTP + H2O = 7,8-dihydroneopterin 3'-triphosphate + formate + H(+) [RHEA:17473]

Pathway: 7,8-dihydroneopterin triphosphate biosynthesis (cofactor biosynthesis) in Nocardioides zhouii.
